One subsystem of AGORA2 Campylobacter curvus DSM 6644, a genome-scale metabolic model of Campylobacter curvus DSM 6644, version 2.01: 7 reactions and 9 genes.

1. D-Fructose 1-Phosphate D-Glyceraldehyde-3-Phosphate-Lyase, EC 4.1.2.13
   D-Fructose 1-phosphate <-> Dihydroxyacetone phosphate + D-Glyceraldehyde  (cytosol)
   Genes: C514_RS0104820

2. Triokinase, EC 2.7.1.28
   ATP + D-Glyceraldehyde -> ADP + Glyceraldehyde 3-phosphate + H+  (cytosol)
   Genes: CCVT_RS08535 [WP_018135918.1] or C514_RS0100475

3. Mannose-1-Phosphate Guanylyltransferase (GDP), EC 2.7.7.22
   GDP + H+ + D-Mannose 1-phosphate -> GDP-alpha-D-mannose(2-) + phosphate  (cytosol)
   Genes: C514_RS0103840 or C514_RS0103840

4. Phosphomannomutase, EC 5.4.2.8
   D-Mannose 1-phosphate <-> D-Mannose 6-phosphate  (cytosol)
   Genes: C514_RS0103925

5. Mannose-6-Phosphate Isomerase, EC 5.3.1.8
   D-Mannose 6-phosphate <-> D-Fructose 6-phosphate  (cytosol)
   Genes: C514_RS0103840

6. salicylaldehyde:NAD+ oxidoreductase
   H2O + NAD+ + Salicylaldehyde <-> 2 H+ + NADH + Salicylic acid, o-Hydroxybenzoic acid  (cytosol)
   Genes: C514_RS0101790 or CCVT_RS07255 [WP_018136143.1]

7. xylose isomerase, EC 5.3.1.5
   D-glucose <-> D-Fructose  (cytosol)
   Genes: C514_RS0101895 or CCVT_RS07150 [WP_018136161.1]

Genes: C514_RS0104820, C514_RS0103840, C514_RS0103925, C514_RS0101790, CCVT_RS07255, CCVT_RS08535, C514_RS0100475, C514_RS0101895, CCVT_RS07150

Subsystem: Fructose and mannose metabolism